# Lysine degradation - Alteromonas sp. Mac2
KEGG pathway alz00310
Organism: Alteromonas sp. Mac2 (Prokaryotes > Bacteria > other Gammaproteobacteria > Alteromonas)
Genes are placed on KEGG's reference pathway by orthology. The organism may not use every step.
Class: Metabolism > Amino acid metabolism

## Reactions
  5-Oxopentanoate <=> Glutarate. 5-Oxopentanoate + NAD+ + H2O <=> Glutarate + NADH + H+ (R02401, EC 1.2.1.20). Catalysed by succinate-semialdehyde dehydrogenase / glutarate-semialdehyde dehydrogenase: AV940_19050.
  Crotonoyl-CoA => (S)-3-Hydroxybutanoyl-CoA. (S)-3-Hydroxybutanoyl-CoA <=> Crotonoyl-CoA + H2O (R03026, EC 4.2.1.17). Catalysed by 3-hydroxyacyl-CoA dehydrogenase / enoyl-CoA hydratase / 3-hydroxybutyryl-CoA epimerase: fadJ (AV940_08845); 3-hydroxyacyl-CoA dehydrogenase / enoyl-CoA hydratase / 3-hydroxybutyryl-CoA epimerase / enoyl-CoA isomerase: fadB (AV940_02840).
  (S)-3-Hydroxybutanoyl-CoA <=> Acetoacetyl-CoA. (S)-3-Hydroxybutanoyl-CoA + NAD+ <=> Acetoacetyl-CoA + NADH + H+ (R01975, EC 1.1.1.35). Catalysed by 3-hydroxyacyl-CoA dehydrogenase / enoyl-CoA hydratase / 3-hydroxybutyryl-CoA epimerase: fadJ; 3-hydroxyacyl-CoA dehydrogenase / enoyl-CoA hydratase / 3-hydroxybutyryl-CoA epimerase / enoyl-CoA isomerase: fadB.
  Acetoacetyl-CoA => Acetyl-CoA. 2 Acetyl-CoA <=> CoA + Acetoacetyl-CoA (R00238, EC 2.3.1.9). Catalysed by acetyl-CoA C-acetyltransferase: AV940_02795, AV940_07110.
  L-Lysine <=> D-Lysine (R00460, EC 5.1.1.10). Catalysed by amino-acid racemase: AV940_19190.
  (R)-2-Hydroxyglutarate <=> 2-Oxoglutarate (R13036, EC 1.1.-.-). Catalysed by (R)-2-hydroxyglutarate dehydrogenase: AV940_06600.
  [Dihydrolipoyllysine-residue succinyltransferase] S-glutaryldihydrolipoyllysine => Glutaryl-CoA. Glutaryl-CoA + Enzyme N6-(dihydrolipoyl)lysine <=> CoA + [Dihydrolipoyllysine-residue succinyltransferase] S-glutaryldihydrolipoyllysine (R02571, EC 2.3.1.61). Catalysed by 2-oxoglutarate dehydrogenase E2 component (dihydrolipoamide succinyltransferase): AV940_10390.
  Enzyme N6-(dihydrolipoyl)lysine => Enzyme N6-(lipoyl)lysine. Enzyme N6-(dihydrolipoyl)lysine + NAD+ <=> Enzyme N6-(lipoyl)lysine + NADH + H+ (R07618, EC 1.8.1.4). Catalysed by dihydrolipoyl dehydrogenase: AV940_14935.
  D-Lysine <=> 6-Amino-2-oxohexanoate. D-Lysine + 2-Oxo acid <=> 6-Amino-2-oxohexanoate + D-Amino acid (R02851, EC 2.6.1.21). Catalysed by D-alanine transaminase: AV940_06140.
  4-Trimethylammoniobutanal => 4-Trimethylammoniobutanoate. 4-Trimethylammoniobutanal + NAD+ + H2O <=> 4-Trimethylammoniobutanoate + NADH + H+ (R03283, EC 1.2.1.3). Catalysed by aldehyde dehydrogenase (NAD+): AV940_02510.
  4-Trimethylammoniobutanoate => Carnitine. 4-Trimethylammoniobutanoate + 2-Oxoglutarate + Oxygen <=> Carnitine + Succinate + CO2 (R02397, EC 1.14.11.1). Catalysed by gamma-butyrobetaine dioxygenase: AV940_09285.

## Compounds on the reference map, across all species
Acetyl-CoA; 2-Oxoglutarate; Glycine; Succinate; L-Lysine; Thiamin diphosphate; Butanoyl-CoA; Acetoacetate; 2-Oxoadipate; Acetoacetyl-CoA; L-Pipecolate; 5-Aminopentanoate; N6-(L-1,3-Dicarboxypropyl)-L-lysine; (S)-2,3,4,5-Tetrahydropyridine-2-carboxylate; Carnitine; Glutarate; Glutaryl-CoA; D-Lysine; Crotonoyl-CoA; L-2-Aminoadipate; 5-Aminopentanamide; (R)-2-Hydroxyglutarate; (3S)-3,6-Diaminohexanoate; (S)-3-Hydroxybutanoyl-CoA; 4-Trimethylammoniobutanal; 4-Trimethylammoniobutanoate; (3S,5S)-3,5-Diaminohexanoate; Procollagen 5-hydroxy-L-lysine; (3S)-3-Hydroxy-N6,N6,N6-trimethyl-L-lysine; Cadaverine; Protein lysine; N6-Acetyl-L-lysine; 5-Acetamidopentanoate; (S)-2-Hydroxyglutarate; 6-Amino-2-oxohexanoate; 5-Oxopentanoate; 5-Phosphooxy-L-lysine; (S)-5-Amino-3-oxohexanoic acid; N6,N6,N6-Trimethyl-L-lysine; D-Lysopine; L-2-Aminoadipate 6-semialdehyde; Delta1-Piperideine-2-carboxylate; 5-(D-Galactosyloxy)-L-lysine-procollagen; (2R,5S)-2,5-Diaminohexanoate; L-3-Aminobutyryl-CoA; Protein N6-methyl-L-lysine; Protein N6,N6-dimethyl-L-lysine; Protein N6,N6,N6-trimethyl-L-lysine; 6-Acetamido-2-oxohexanoate; 2-Amino-5-oxohexanoate; [Dihydrolipoyllysine-residue succinyltransferase] S-glutaryldihydrolipoyllysine; 5-Aminopentanal; Enzyme N6-(lipoyl)lysine; Enzyme N6-(dihydrolipoyl)lysine; L-Hydroxylysine; 4-Carboxy-1-hydroxybutyryl-ThPP

## Related pathways
  Citrate cycle (TCA cycle); Lysine biosynthesis; Penicillin and cephalosporin biosynthesis; Biotin metabolism
